Organism: Thamnidium elegans. Proteins placed by automatic annotation (unreviewed entries).

Member: trimethyllysine dioxygenase (EC 1.14.11.8). Genes: INT48_001828 (A0A8H7SYZ7)
  N(6),N(6),N(6)-trimethyl-L-lysine + 2-oxoglutarate + O2 = (3S)-3-hydroxy-N(6),N(6),N(6)-trimethyl-L-lysine + succinate + CO2 [RHEA:14181]

Pathway: carnitine biosynthesis (amine and polyamine biosynthesis) in Thamnidium elegans.
